Glutathione metabolism in Coffea canephora

Class: Sulfur metabolism. Proteins placed by automatic annotation (unreviewed entries).

Member: glutathione gamma-glutamate hydrolase (EC 3.4.19.13); gamma-glutamyltransferase (EC 2.3.2.2). Genes: GSCOC_T00041734001 (A0A068U3X4)
  glutathione + H2O = L-cysteinylglycine + L-glutamate [RHEA:28807]
  an N-terminal (5-L-glutamyl)-[peptide] + an alpha-amino acid = 5-L-glutamyl amino acid + an N-terminal L-alpha-aminoacyl-[peptide] [RHEA:23904]
  an S-substituted glutathione + H2O = an S-substituted L-cysteinylglycine + L-glutamate [RHEA:59468]
Member: glutathione gamma-glutamate hydrolase (EC 3.4.19.13); gamma-glutamyltransferase (EC 2.3.2.2). Genes: GSCOC_T00036418001 (A0A068TZL6)
  an S-substituted glutathione + H2O = an S-substituted L-cysteinylglycine + L-glutamate [RHEA:59468]
  glutathione + H2O = L-cysteinylglycine + L-glutamate [RHEA:28807]
  an N-terminal (5-L-glutamyl)-[peptide] + an alpha-amino acid = 5-L-glutamyl amino acid + an N-terminal L-alpha-aminoacyl-[peptide] [RHEA:23904]
